# Melanogenesis - Opisthocomus hoazin (hoatzin)
KEGG pathway oha04916
Organism: Opisthocomus hoazin (hoatzin) (Eukaryotes > Animals > Birds > other Neoaves)
Projected from a reference pathway through KEGG orthologs, so not all of it need apply to this organism.
Class: Organismal Systems > Endocrine system

[Interactions and regulation (reference wiring, genes placed by orthology)]
  GNAS activates ADCY1 group (ADCY1, ADCY2, ADCY3, ADCY5, ADCY7, ADCY8, ADCY9).
  WNT2 group (WNT2, WNT2B, WNT3A, WNT3, WNT4, WNT5B, WNT5A, WNT6, WNT7B, WNT7A, WNT8A, WNT8B, WNT9A, WNT9B, WNT10A, WNT11, WNT16, 104327381 [WNT4], 104339119 [WNT4], 104327572 [WNT11]) activates FZD2 group (FZD2, FZD3, FZD4, FZD5, FZD6, FZD7, FZD10) by phosphorylation.
  FZD2 group activates GNAO1/GNAQ by phosphorylation.
  GNAO1/GNAQ activates DVL3/DVL1 by phosphorylation.
  DVL3/DVL1 inhibits GSK3B.
  GSK3B inhibits CTNNB1 by phosphorylation.
  CTNNB1 activates TCF7/TCF7L2/LEF1.
  TCF7/TCF7L2/LEF1 induces expression of MITF.
  PRKACB activates the complex of EP300/CREBBP + CREB1 group (CREB1, CREB3L2, CREB3L1, CREB3L3, CREB3) by phosphorylation.
  The complex of EP300/CREBBP + CREB1 group induces expression of MITF.
  KITLG activates KIT.
  KIT activates HRAS/KRAS/NRAS.
  HRAS/KRAS/NRAS activates RAF1.
  RAF1 activates MAP2K1/MAP2K2 by phosphorylation.
  MAP2K1/MAP2K2 activates MAPK1 by phosphorylation.
  MAPK1 activates MITF by phosphorylation.
  MITF induces expression of TYR, TYRP1 and DCT.
  EDNRB/104333414 [EDNRB] activates GNAO1 group (GNAO1, GNAI3, GNAI2, GNAI1).
  GNAO1 group activates PLCB2/PLCB4/PLCB1.
  PLCB2/PLCB4/PLCB1 is linked to CALM2 group (CALM2, CALM1, CALML4, 104334817 [CALM]) via Calcium cation.
  PLCB2/PLCB4/PLCB1 is linked to PRKCA via Diacylglycerol.
  CALM2 group activates CAMK2A/CAMK2G/CAMK2D.
  PRKCA acts indirectly on PRKACB.

[Genes]
  POMC (104336841): pro-opiomelanocortin [K05228]
  ASIP (104334561): agouti-signaling protein [K08725]
  GNAS (104328796): guanine nucleotide-binding protein G(s) subunit alpha isoforms short isoform X1 [K04632]
  ADCY1 (104334085): adenylate cyclase type 1 [K08041; EC 4.6.1.1]
  ADCY2 (104337731): adenylate cyclase type 2 [K08042; EC 4.6.1.1]
  ADCY3 (104334752): LOW QUALITY PROTEIN: adenylate cyclase type 3 [K08043; EC 4.6.1.1]
  ADCY5 (104337463): LOW QUALITY PROTEIN: adenylate cyclase type 5 [K08045; EC 4.6.1.1]
  ADCY7 (104338983): adenylate cyclase type 7 [K08047; EC 4.6.1.1]
  ADCY8 (104335886): adenylate cyclase type 8 [K08048; EC 4.6.1.1]
  ADCY9 (104331018): adenylate cyclase type 9 [K08049; EC 4.6.1.1]
  PRKACB (104338831): cAMP-dependent protein kinase catalytic subunit beta isoform X1 [K04345; EC 2.7.11.11]
  CREB1 (104334226): cyclic AMP-responsive element-binding protein 1 isoform X1 [K05870]
  CREB3L2 (104328002): cyclic AMP-responsive element-binding protein 3-like protein 2 [K09048]
  CREB3L1 (104328099): cyclic AMP-responsive element-binding protein 3-like protein 1 [K09048]
  CREB3L3 (104330855): LOW QUALITY PROTEIN: cyclic AMP-responsive element-binding protein 3-like protein 3 [K09048]
  CREB3 (104337660): cyclic AMP-responsive element-binding protein 3 [K09048]
  EP300 (104329874): LOW QUALITY PROTEIN: histone acetyltransferase p300 [K04498; EC 2.3.1.48]
  CREBBP (104330971): LOW QUALITY PROTEIN: CREB-binding protein [K04498; EC 2.3.1.48]
  MITF (104331347): microphthalmia-associated transcription factor isoform X1 [K09455]
  WNT2 (104337526): protein Wnt-2 [K00182]
  WNT2B (104338749): protein Wnt-2b-like [K00182]
  WNT3A (104326557): protein Wnt-3a [K00312]
  WNT3 (104332221): LOW QUALITY PROTEIN: proto-oncogene Wnt-3 [K00312]
  104327381: protein Wnt-4-like [K00408]
  WNT4 (104332992): protein Wnt-4 [K00408]
  104339119: LOW QUALITY PROTEIN: protein Wnt-4-like [K00408]
  WNT5B (104330273): protein Wnt-5b [K00444]
  WNT5A (104333187): LOW QUALITY PROTEIN: protein Wnt-5a [K00444]
  WNT6 (104339152): protein Wnt-6 isoform X1 [K00445]
  WNT7B (104331856): protein Wnt-7b isoform X1 [K00572]
  WNT7A (104335229): protein Wnt-7a [K00572]
  WNT8A (104326908): protein Wnt-8a [K00714]
  WNT8B (104339424): protein Wnt-8b [K00714]
  WNT9A (104326566): protein Wnt-9a [K01064]
  WNT9B (104332254): protein Wnt-9b [K01064]
  WNT10A (104339177): protein Wnt-10a [K01357]
  WNT11 (104326274): protein Wnt-11 [K01384]
  104327572: protein Wnt-11b-like [K01384]
  WNT16 (104330057): protein Wnt-16 [K01558]
  FZD7 (104334235): LOW QUALITY PROTEIN: frizzled-7 [K02432]
  FZD2 (104333554): frizzled-2 [K02235]
  FZD3 (104329673): frizzled-3 [K02329]
  FZD4 (104327634): frizzled-4 [K02354]
  FZD5 (104334239): frizzled-5 [K02375]
  FZD6 (104332121): frizzled-6 [K02376]
  FZD10 (104327562): frizzled-10 [K02842]
  GNAO1 (104334781): guanine nucleotide-binding protein G(o) subunit alpha [K04534]
  GNAQ (104333384): guanine nucleotide-binding protein G(q) subunit alpha [K04634]
  DVL3 (104326474): LOW QUALITY PROTEIN: segment polarity protein dishevelled homolog DVL-3 [K02353]
  DVL1 (104338739): segment polarity protein dishevelled homolog DVL-1 [K02353]
  GSK3B (104336035): glycogen synthase kinase-3 beta [K03083; EC 2.7.11.26]
  CTNNB1 (104330186): catenin beta-1 [K02105]
  TCF7 (104338062): transcription factor 7 [K02620]
  TCF7L2 (104329504): transcription factor 7-like 2 [K04491]
  LEF1 (104327260): lymphoid enhancer-binding factor 1 [K04492]
  KITLG (104330969): kit ligand [K05461]
  KIT (104334921): mast/stem cell growth factor receptor Kit [K05091; EC 2.7.10.1]
  HRAS (104335340): GTPase HRas [K02833]
  KRAS (104335264): GTPase KRas isoform X1 [K07827]
  NRAS (104333531): GTPase NRas [K07828]
  RAF1 (104335221): RAF proto-oncogene serine/threonine-protein kinase isoform X1 [K04366; EC 2.7.11.1]
  MAP2K1 (104339270): dual specificity mitogen-activated protein kinase kinase 1 [K04368; EC 2.7.12.2]
  MAP2K2 (104330857): dual specificity mitogen-activated protein kinase kinase 2 [K04369; EC 2.7.12.2]
  MAPK1 (104334853): LOW QUALITY PROTEIN: mitogen-activated protein kinase 1 [K04371; EC 2.7.11.24]
  TYR (104327638): tyrosinase [K00505; EC 1.14.18.1]
  TYRP1 (104329363): 5,6-dihydroxyindole-2-carboxylic acid oxidase [K00506; EC 1.14.18.-]
  DCT (104336513): L-dopachrome tautomerase [K01827; EC 5.3.3.12]
  104333414: endothelin [K04198]
  EDNRB (104336650): endothelin [K04198]
  GNAI3 (104329381): guanine nucleotide-binding protein G(k) subunit alpha [K04630]
  GNAI2 (104331317): guanine nucleotide-binding protein G(i) subunit alpha-2 [K04630]
  GNAI1 (104337607): guanine nucleotide-binding protein G(i) subunit alpha-1 [K04630]
  PLCB2 (104326710): 1-phosphatidylinositol 4,5-bisphosphate phosphodiesterase beta-2 [K05858; EC 3.1.4.11]
  PLCB4 (104330719): LOW QUALITY PROTEIN: 1-phosphatidylinositol 4,5-bisphosphate phosphodiesterase beta-4 [K05858; EC 3.1.4.11]
  PLCB1 (104330725): 1-phosphatidylinositol 4,5-bisphosphate phosphodiesterase beta-1 [K05858; EC 3.1.4.11]
  CALM2 (104326680): calmodulin-A [K02183]
  CALM1 (104331540): calmodulin [K02183]
  CALML4 (104333273): calmodulin-like protein 4 [K02183]
  104334817: calmodulin, striated muscle [K02183]
  CAMK2A (104326897): calcium/calmodulin-dependent protein kinase type II subunit alpha [K04515; EC 2.7.11.17]
  CAMK2G (104335803): calcium/calmodulin-dependent protein kinase type II subunit gamma [K04515; EC 2.7.11.17]
  CAMK2D (104336719): calcium/calmodulin-dependent protein kinase type II subunit delta [K04515; EC 2.7.11.17]
  PRKCA (104332942): protein kinase [K02677; EC 2.7.11.13]
